Murein Recycling in Brevundimonas vesicularis FDAARGOS 289
Subsystem of EMBL GEMs Brevundimonas vesicularis FDAARGOS 289, a genome-scale metabolic model of Brevundimonas vesicularis FDAARGOS 289. It holds 23 reactions and 14 genes.
The model file names no subsystems; reactions are grouped by the subsystem or pathway that their identifiers have in BiGG, VMH, KEGG or MetaCyc, so a group may be only a fragment of its pathway.

reaction | equation | compartment | EC | gene rule | PMID
Murein D,D-endopeptidase (murein4px4px4p) (periplasm) | H2O + Three disacharide linked murein units (tetrapeptide crosslinked tetrapeptide (A2pm->D-ala) & tetrapeptide corsslinked tetrapeptide (A2pm->D-ala)) (middle of chain) → Three disacharide linked murein units (tetrapeptide crosslinked tetrapeptide (A2pm->D-ala), one uncrosslinked tetrapaptide) (middle of chain) | periplasm | - | - | -
Murein lytic transglycosylase (murein4px4p4p) (periplasm) | Three disacharide linked murein units (tetrapeptide crosslinked tetrapeptide (A2pm->D-ala), one uncrosslinked tetrapaptide) (middle of chain) → N-Acetyl-D-glucosamine(anhydrous)N-Acetylmuramyl-tetrapeptide + Two disacharide linked murein units, tetrapeptide corsslinked tetrapeptide (A2pm->D-ala) (middle of chain) | periplasm | - | CEP68_RS25880 [WP_024350831_1] or CEP68_RS30395 [WP_066623292_1] or CEP68_RS20750 [WP_066623442_1] or CEP68_RS25185 [WP_066627236_1] or WP_066628285.1 | -
GlcNAc-anhMurNAc tetrapeptide transport in via proton symport (periplasm) | N-Acetyl-D-glucosamine(anhydrous)N-Acetylmuramyl-tetrapeptide [periplasm] + H+ [periplasm] → N-Acetyl-D-glucosamine(anhydrous)N-Acetylmuramyl-tetrapeptide [cytosol] + H+ [cytosol] | several | - | CEP68_RS26330 [WP_066625105_1] | -
N-Acetyl-D-glucosamine(anhydrous)N-Acetylmuramyl-tetrapeptide amidase | N-Acetyl-D-glucosamine(anhydrous)N-Acetylmuramyl-tetrapeptide + H2O → L-alanine-D-glutamate-meso-2,6-diaminoheptanedioate-D-alanine + N-Acetyl-D-glucosamine(anhydrous)N-Acetylmuramic acid | cytosol | - | CEP68_RS20540 [WP_066626459_1] | -
Tetrapeptide L,D-carboxypeptidase | L-alanine-D-glutamate-meso-2,6-diaminoheptanedioate-D-alanine + H2O → L-alanine-D-glutamate-meso-2,6-diaminoheptanedioate + D-Alanine | cytosol | - | - | -
UDP-N-acetylmuramate:L-alanyl-gamma-D-glutamyl-meso-diaminopimelate ligase | L-alanine-D-glutamate-meso-2,6-diaminoheptanedioate + ATP + UDP-N-acetylmuramate → ADP + H+ + Phosphate + UDP-N-acetylmuramoyl-L-alanyl-D-gamma-glutamyl-meso-2,6-diaminopimelate | cytosol | - | - | -
N-Acetyl-D-glucosamine(anhydrous)N-Acetylmuramyl beta -1,4-N-acetylglucosaminidase | N-Acetyl-D-glucosamine(anhydrous)N-Acetylmuramic acid + H2O → N-Acetyl-D-glucosamine + 1,6-anhydrous-N-Acetylmuramate | cytosol | - | WP_066624251.1 or nagZ [WP_066628541_1] | -
N-acetylglucosamine kinase | N-Acetyl-D-glucosamine + ATP → N-Acetyl-D-glucosamine 6-phosphate + ADP + H+ | cytosol | 2.7.1.59 | - | -
1,6-anhydrous-N-Acetylmuramate kinase | 1,6-anhydrous-N-Acetylmuramate + ATP + H2O → N-acetylmuramate 6-phosphate + ADP + H+ | cytosol | - | - | -
N-Acetyl-D-glucosamine(anhydrous)N-Acetylmuramyl-tetrapeptide beta -1,4-N-acetylglucosaminidase | N-Acetyl-D-glucosamine(anhydrous)N-Acetylmuramyl-tetrapeptide + H2O → N-Acetyl-D-glucosamine + 1,6-anhydrous-N-Acetylmuramyl-tetrapeptide | cytosol | - | WP_066624251.1 or nagZ [WP_066628541_1] | -
Anhydrous-N-Acetylmuramyl-tetrapeptide amidase | 1,6-anhydrous-N-Acetylmuramyl-tetrapeptide + H2O → L-alanine-D-glutamate-meso-2,6-diaminoheptanedioate-D-alanine + 1,6-anhydrous-N-Acetylmuramate | cytosol | - | CEP68_RS20540 [WP_066626459_1] | -
Murein D,D-endopeptidase (murein4px4p) (periplasm) | H2O + Two disacharide linked murein units, tetrapeptide corsslinked tetrapeptide (A2pm->D-ala) (middle of chain) → Two linked disacharide tetrapeptide murein units (uncrosslinked, middle of chain) | periplasm | - | - | -
Murein lytic transglycosylase (murein4p4p) (periplasm) | Two linked disacharide tetrapeptide murein units (uncrosslinked, middle of chain) → 2 N-Acetyl-D-glucosamine(anhydrous)N-Acetylmuramyl-tetrapeptide | periplasm | - | CEP68_RS25880 [WP_024350831_1] or CEP68_RS30395 [WP_066623292_1] or CEP68_RS20750 [WP_066623442_1] or CEP68_RS25185 [WP_066627236_1] or WP_066628285.1 | -
Murein L,D-endopeptidase (murein5px3p) (periplasm) | H2O + Two disacharide linked murein units, pentapeptide corsslinked tripeptide (A2pm->A2pm) (middle of chain) → Two linked disacharide pentapeptide and tripeptide murein units (uncrosslinked, middle of chain) | periplasm | - | CEP68_RS30630 [WP_066623212_1] or CEP68_RS24240 [WP_066629091_1] or CEP68_RS23840 [WP_066629140_1] or sppA [WP_088582325_1] | -
Murein lytic transglycosylase (murein4p3p) (periplasm) | Two linked disacharide tetrapeptide and tripeptide murein units (uncrosslinked, middle of chain) → N-Acetyl-D-glucosamine(anhydrous)N-Acetylmuramyl-tripeptide + N-Acetyl-D-glucosamine(anhydrous)N-Acetylmuramyl-tetrapeptide | periplasm | - | CEP68_RS25880 [WP_024350831_1] or CEP68_RS30395 [WP_066623292_1] or CEP68_RS20750 [WP_066623442_1] or CEP68_RS25185 [WP_066627236_1] or WP_066628285.1 | -
N-Acetyl-D-glucosamine(anhydrous)N-Acetylmuramyl-tripeptide amidase (periplasm) | N-Acetyl-D-glucosamine(anhydrous)N-Acetylmuramyl-tripeptide + H2O → L-alanine-D-glutamate-meso-2,6-diaminoheptanedioate + N-Acetyl-D-glucosamine(anhydrous)N-Acetylmuramic acid | periplasm | - | WP_066626665.1 | -
Tripeptide (LalaDgluMdap) transport via ABC system (periplasm) | ATP [cytosol] + H2O [cytosol] + L-alanine-D-glutamate-meso-2,6-diaminoheptanedioate [periplasm] → L-alanine-D-glutamate-meso-2,6-diaminoheptanedioate [cytosol] + ADP [cytosol] + H+ [cytosol] + Phosphate [cytosol] | several | - | - | -
GlcNAc-anhMurNAc transport in via proton symport (periplasm) | N-Acetyl-D-glucosamine(anhydrous)N-Acetylmuramic acid [periplasm] + H+ [periplasm] → N-Acetyl-D-glucosamine(anhydrous)N-Acetylmuramic acid [cytosol] + H+ [cytosol] | several | - | CEP68_RS26330 [WP_066625105_1] | -
GlcNAc-anhMurNAc tripeptide transport in via proton symport (periplasm) | N-Acetyl-D-glucosamine(anhydrous)N-Acetylmuramyl-tripeptide [periplasm] + H+ [periplasm] → N-Acetyl-D-glucosamine(anhydrous)N-Acetylmuramyl-tripeptide [cytosol] + H+ [cytosol] | several | - | CEP68_RS26330 [WP_066625105_1] | -
N-Acetyl-D-glucosamine(anhydrous)N-Acetylmuramyl-tripeptide amidase | N-Acetyl-D-glucosamine(anhydrous)N-Acetylmuramyl-tripeptide + H2O → L-alanine-D-glutamate-meso-2,6-diaminoheptanedioate + N-Acetyl-D-glucosamine(anhydrous)N-Acetylmuramic acid | cytosol | - | CEP68_RS20540 [WP_066626459_1] | -
N-Acetyl-D-glucosamine(anhydrous)N-Acetylmuramyl-tripeptide beta -1,4-N-acetylglucosaminidase | N-Acetyl-D-glucosamine(anhydrous)N-Acetylmuramyl-tripeptide + H2O → N-Acetyl-D-glucosamine + 1,6-anhydrous-N-Acetylmuramyl-tripeptide | cytosol | - | WP_066624251.1 or nagZ [WP_066628541_1] | -
Anhydrous-N-Acetylmuramyl-tripeptide amidase | 1,6-anhydrous-N-Acetylmuramyl-tripeptide + H2O → L-alanine-D-glutamate-meso-2,6-diaminoheptanedioate + 1,6-anhydrous-N-Acetylmuramate | cytosol | - | CEP68_RS20540 [WP_066626459_1] | -
Murein lytic transglycosylase (murein3p3p) (periplasm) | Two linked disacharide tripeptide murein units (uncrosslinked, middle of chain) → 2 N-Acetyl-D-glucosamine(anhydrous)N-Acetylmuramyl-tripeptide | periplasm | - | CEP68_RS25880 [WP_024350831_1] or CEP68_RS30395 [WP_066623292_1] or CEP68_RS20750 [WP_066623442_1] or CEP68_RS25185 [WP_066627236_1] or WP_066628285.1 | -

Genes: CEP68_RS20540, WP_066626665.1, WP_066624251.1, nagZ, CEP68_RS26330, CEP68_RS30630, CEP68_RS24240, CEP68_RS23840, sppA, CEP68_RS25880, CEP68_RS30395, CEP68_RS20750, CEP68_RS25185, WP_066628285.1